Organism: Spirodela polyrhiza
Source: MapMan bin assignment (PLAZA 5.0)

Genes assigned to this bin (1):
- Spipo9G0059400

MapMan bin: Cytoskeleton organisation > microfilament network > actin polymerisation > Arp2/3 actin polymerization initiation complex > component Arp2
Identifier: 20.2.2.1.1
Parent bin: Cytoskeleton organisation > microfilament network > actin polymerisation > Arp2/3 actin polymerization initiation complex
